L-threonine biosynthesis in Gordonibacter urolithinfaciens

Class: Amino-acid biosynthesis. Proteins placed by automatic annotation (unreviewed entries).

Sub-pathway: L-threonine from L-aspartate
Step 1 of 5: aspartate kinase (EC 2.7.2.4). Genes: GO738_01075 (A0A1Y4G5Z9)
  L-aspartate + ATP = 4-phospho-L-aspartate + ADP [RHEA:23776]
Step 2 of 5: aspartate-semialdehyde dehydrogenase (EC 1.2.1.11). Genes: asd (GO738_01080, A0A6N8IDU4)
  L-aspartate 4-semialdehyde + phosphate + NADP(+) = 4-phospho-L-aspartate + NADPH + H(+) [RHEA:24284]
Step 3 of 5: homoserine dehydrogenase (EC 1.1.1.3). Genes: GO738_00195 (A0A6N8ID67)
  L-homoserine + NAD(+) = L-aspartate 4-semialdehyde + NADH + H(+) [RHEA:15757]
  L-homoserine + NADP(+) = L-aspartate 4-semialdehyde + NADPH + H(+) [RHEA:15761]
